# Viral life cycle - HIV-1 - Corynebacterium anserum
KEGG pathway cans03250
Organism: Corynebacterium anserum (Prokaryotes > Bacteria > Actinomycetota > Corynebacterium)
Projected from a reference pathway through KEGG orthologs, so not all of it need apply to this organism.
Class: Genetic Information Processing > Information processing in viruses

Genes
- GP473_00125: peptidylprolyl isomerase [K03767; EC 5.2.1.8]
